Organism: Selaginella moellendorffii
Source: MapMan bin assignment (PLAZA 5.0)

Genes assigned to this bin (2):
- SMO361G0743
- SMO358G0658

MapMan bin: Vesicle trafficking > post-Golgi trafficking > target membrane fusion > membrane fusion complexes > R-type SNARE longin components > YKT6-group component
Identifier: 22.3.5.1.5.2
Parent bin: Vesicle trafficking > post-Golgi trafficking > target membrane fusion > membrane fusion complexes > R-type SNARE longin components
